Homologous recombination - Paraburkholderia sp. SOS3
KEGG pathway para03440
Organism: Paraburkholderia sp. SOS3 (Prokaryotes > Bacteria > Betaproteobacteria > Paraburkholderia)
Genes are placed on KEGG's reference pathway by orthology. The organism may not use every step.
Only part of this genome's gene assignments is listed here.
Class: Genetic Information Processing > Replication and repair

Homologous recombination (HR) is essential for the accurate repair of DNA double-strand breaks (DSBs), potentially lethal lesions. HR takes place in the late S-G2 phase of the cell cycle and involves the generation of a single-stranded region of DNA, followed by strand invasion, formation of a Holliday junction, DNA synthesis using the intact strand as a template, branch migration and resolution. It is investigated that RecA/Rad51 family proteins play a central role. The breast cancer susceptibility protein Brca2 and the RecQ helicase BLM (Bloom syndrome mutated) are tumor suppressors that maintain genome integrity, at least in part, through HR.

Genes:
* BTO02_14395: polyribonucleotide nucleotidyltransferase [K00962; EC 2.7.7.8]
* BTO02_17720: crossover junction endodeoxyribonuclease RuvC [K01159; EC 3.1.21.10]
* BTO02_12785: replicative DNA helicase [K02314; EC 5.6.2.3]
* BTO02_33230: replicative DNA helicase [K02314; EC 5.6.2.3]
* BTO02_20195: DNA primase [K02316; EC 2.7.7.101]
* BTO02_20260: DNA polymerase I [K02335; EC 2.7.7.7]
* BTO02_14660: DNA polymerase III subunit alpha [K02337; EC 2.7.7.7]
* BTO02_00850: DNA polymerase III subunit beta [K02338; EC 2.7.7.7]
* BTO02_07580: DNA polymerase III subunit chi [K02339; EC 2.7.7.7]
* BTO02_17870: DNA polymerase III subunit delta [K02340; EC 2.7.7.7]
* BTO02_12065: DNA polymerase III subunit delta' [K02341; EC 2.7.7.7]
* BTO02_15045: DNA polymerase III subunit epsilon [K02342; EC 2.7.7.7]
* BTO02_33145: hypothetical protein [K02342; EC 2.7.7.7]
* BTO02_12590: DNA polymerase III subunit gamma\/tau [K02343; EC 2.7.7.7]
* BTO02_12800: primosomal replication protein N [K02686]
* BTO02_01140: DNA topoisomerase III [K03169; EC 5.6.2.1]
* BTO02_17730: Holliday junction DNA helicase RuvB [K03551; EC 5.6.2.4]
* BTO02_00960: exodeoxyribonuclease V subunit alpha [K03581; EC 3.1.11.5]
* BTO02_00965: exodeoxyribonuclease V subunit beta [K03582; EC 3.1.11.5]
* BTO02_00970: exodeoxyribonuclease V subunit gamma [K03583; EC 3.1.11.5]
* BTO02_19175: ATP-dependent DNA helicase RecQ [K03654; EC 5.6.2.4]
* BTO02_17590: ATP-dependent DNA helicase RecG [K03655; EC 5.6.2.4]
* BTO02_14695: DNA helicase II [K03657; EC 5.6.2.4]
* BTO02_15410: ATP-dependent DNA helicase [K03657; EC 5.6.2.4]
* BTO02_00445: primosomal protein N' [K04066; EC 5.6.2.4]
